Organism: Moraxella porci DSM 25326. Proteins placed by automatic annotation (unreviewed entries).

Sub-pathway: L-homocysteine from S-adenosyl-L-homocysteine
Step 1 of 1: adenosylhomocysteinase (EC 3.13.2.1). Genes: ahcY (B0681_04795, A0A1T0CT86)
  S-adenosyl-L-homocysteine + H2O = L-homocysteine + adenosine [RHEA:21708]

Pathway: L-homocysteine biosynthesis (amino-acid biosynthesis) in Moraxella porci DSM 25326.
